Tyrosine metabolism in Actinoplanes philippinensis DSM 43019
Subsystem of EMBL GEMs Actinoplanes philippinensis DSM 43019, a genome-scale metabolic model of Actinoplanes philippinensis DSM 43019. It holds 3 reactions and 3 genes.
The model file names no subsystems; reactions are grouped by the subsystem or pathway that their identifiers have in BiGG, VMH, KEGG or MetaCyc, so a group may be only a fragment of its pathway.

reaction | equation | compartment | EC | gene rule | PMID
4 carboxy 2 hydroxymuconate 6 semialdehyde dehydrogenase | H2O + NAD+ + 2-Hydroxy-5-carboxymethylmuconate-Semialdehyde -> 2 H+ + NADH + 5-Carboxymethyl-2-hydroxymuconate | cytosol | 1.2.1.60 | - | -
2-hydroxyhepta-2,4-diene-1,7-dioate isomerase | 2-Hydroxyhepta-2-4-dienedioate <-> 2-Oxohept-3-ene-1,7-dioate | cytosol | - | WP_093618958.1 or WP_093621951.1 | -
2-oxo-hept-3-ene-1,7-dioate hydratase | H2O + 2-Oxohept-3-ene-1,7-dioate -> 2,4-Dihydroxyhept-2-enedioate | cytosol | 4.2.1.- | WP_093609366.1 | -

Genes: WP_093618958.1, WP_093621951.1, WP_093609366.1